AMP biosynthesis via de novo pathway in Thermomonas hydrothermalis

Class: Purine metabolism. Proteins placed by automatic annotation (unreviewed entries).

Sub-pathway: AMP from IMP
Step 1 of 2: adenylosuccinate synthase (EC 6.3.4.4). Genes: purA (SAMN02745204_00095, A0A1M4S6V3)
  IMP + L-aspartate + GTP = N(6)-(1,2-dicarboxyethyl)-AMP + GDP + phosphate + 2 H(+) [RHEA:15753]
Step 2 of 2: adenylosuccinate lyase (EC 4.3.2.2). Genes: SAMN02745204_00390 (A0A1M4T954)
  (2S)-2-[5-amino-1-(5-phospho-beta-D-ribosyl)imidazole-4-carboxamido]succinate = 5-amino-1-(5-phospho-beta-D-ribosyl)imidazole-4-carboxamide + fumarate [RHEA:23920]
  N(6)-(1,2-dicarboxyethyl)-AMP = fumarate + AMP [RHEA:16853]
